NAD(+) biosynthesis in Roseicyclus elongatus DSM 19469

Class: Cofactor biosynthesis. Proteins placed by automatic annotation (unreviewed entries).

Sub-pathway: nicotinate D-ribonucleotide from nicotinate
Step 1 of 1: nicotinate phosphoribosyltransferase (EC 6.3.4.21). Genes: pncB (roselon_01257, W8S0H8)
  5-phospho-alpha-D-ribose 1-diphosphate + nicotinate + ATP + H2O = nicotinate beta-D-ribonucleotide + ADP + phosphate + diphosphate [RHEA:36163]

Sub-pathway: deamido-NAD(+) from nicotinate D-ribonucleotide
Step 1 of 1: nicotinate-nucleotide adenylyltransferase (EC 2.7.7.18). Genes: nadD (roselon_00493, W8RP81)
  nicotinate beta-D-ribonucleotide + ATP + H(+) = deamido-NAD(+) + diphosphate [RHEA:22860]

Sub-pathway: NAD(+) from deamido-NAD(+) (L-Gln route)
Step 1 of 1: NAD(+) synthase (glutamine-hydrolyzing) (EC 6.3.5.1). Genes: nadE (roselon_01982, W8SP80)
  deamido-NAD(+) + L-glutamine + ATP + H2O = L-glutamate + AMP + diphosphate + NAD(+) + H(+) [RHEA:24384]

Sub-pathway: quinolinate from L-kynurenine
Step 2 of 3: kynureninase (EC 3.7.1.3). Genes: roselon_02037 (W8RTA3)
  3-hydroxy-L-kynurenine + H2O = 3-hydroxyanthranilate + L-alanine + H(+) [RHEA:25143]
  L-kynurenine + H2O = anthranilate + L-alanine + H(+) [RHEA:16813]
